FAD biosynthesis in Calcarius ornatus

Class: Cofactor biosynthesis. Proteins placed by automatic annotation (unreviewed entries).

Sub-pathway: FAD from FMN
Step 1 of 1: FAD synthase (EC 2.7.7.2). Genes: Flad1 (CALORN_R09257, A0A852AL65)
  FMN + ATP + H(+) = FAD + diphosphate [RHEA:17237]
